Regulon: HL.SW.v1.0.G009813 targets
Species: Humulus lupulus
Database: PlantRegMap
Method: promoter scan with the factor's binding motif, no further support

Genes with the motif in their promoter (443):
HL.SW.v1.0.G001770, HL.SW.v1.0.G018730, HL.SW.v1.0.G044029, HL.SW.v1.0.G022655, HL.SW.v1.0.G032540, HL.SW.v1.0.G039055, HL.SW.v1.0.G019538, HL.SW.v1.0.G007046, HL.SW.v1.0.G007212, HL.SW.v1.0.G028893, HL.SW.v1.0.G016335, HL.SW.v1.0.G023837, HL.SW.v1.0.G011685, HL.SW.v1.0.G000822, HL.SW.v1.0.G002555, HL.SW.v1.0.G015688, HL.SW.v1.0.G005007, HL.SW.v1.0.G036199, HL.SW.v1.0.G014776, HL.SW.v1.0.G020517, HL.SW.v1.0.G016309, HL.SW.v1.0.G035155, HL.SW.v1.0.G008717, HL.SW.v1.0.G029807, HL.SW.v1.0.G014597,
HL.SW.v1.0.G012750, HL.SW.v1.0.G008285, HL.SW.v1.0.G034464, HL.SW.v1.0.G012494, HL.SW.v1.0.G034590, HL.SW.v1.0.G019758, HL.SW.v1.0.G035948, HL.SW.v1.0.G035536, HL.SW.v1.0.G017726, HL.SW.v1.0.G034965, HL.SW.v1.0.G007128, HL.SW.v1.0.G023234, HL.SW.v1.0.G006474, HL.SW.v1.0.G023633, HL.SW.v1.0.G038011, HL.SW.v1.0.G018164, HL.SW.v1.0.G019998, HL.SW.v1.0.G026033, HL.SW.v1.0.G008283, HL.SW.v1.0.G035299, HL.SW.v1.0.G001326, HL.SW.v1.0.G002731, HL.SW.v1.0.G017759, HL.SW.v1.0.G002375, HL.SW.v1.0.G022599,
HL.SW.v1.0.G034121, HL.SW.v1.0.G040767, HL.SW.v1.0.G010156, HL.SW.v1.0.G032587, HL.SW.v1.0.G011422, HL.SW.v1.0.G038087, HL.SW.v1.0.G038871, HL.SW.v1.0.G010327, HL.SW.v1.0.G039080, HL.SW.v1.0.G027358, HL.SW.v1.0.G036837, HL.SW.v1.0.G002778, HL.SW.v1.0.G046064, HL.SW.v1.0.G037960, HL.SW.v1.0.G039879, HL.SW.v1.0.G010934, HL.SW.v1.0.G046713, HL.SW.v1.0.G006689, HL.SW.v1.0.G012605, HL.SW.v1.0.G016662, HL.SW.v1.0.G044423, HL.SW.v1.0.G041126, HL.SW.v1.0.G022953, HL.SW.v1.0.G042440, HL.SW.v1.0.G019111,
HL.SW.v1.0.G026770, HL.SW.v1.0.G024918, HL.SW.v1.0.G022199, HL.SW.v1.0.G010024, HL.SW.v1.0.G014478, HL.SW.v1.0.G003885, HL.SW.v1.0.G014437, HL.SW.v1.0.G008255, HL.SW.v1.0.G039926, HL.SW.v1.0.G027545, HL.SW.v1.0.G010854, HL.SW.v1.0.G001671, HL.SW.v1.0.G012964, HL.SW.v1.0.G022212, HL.SW.v1.0.G011475, HL.SW.v1.0.G034831, HL.SW.v1.0.G020171, HL.SW.v1.0.G034172, HL.SW.v1.0.G036533, HL.SW.v1.0.G020663, HL.SW.v1.0.G011760, HL.SW.v1.0.G009349, HL.SW.v1.0.G011236, HL.SW.v1.0.G009762, HL.SW.v1.0.G041272,
HL.SW.v1.0.G034483, HL.SW.v1.0.G008178, HL.SW.v1.0.G005688, HL.SW.v1.0.G021731, HL.SW.v1.0.G010209, HL.SW.v1.0.G021135, HL.SW.v1.0.G004782, HL.SW.v1.0.G026007, HL.SW.v1.0.G030782, HL.SW.v1.0.G023811, HL.SW.v1.0.G010778, HL.SW.v1.0.G005239, HL.SW.v1.0.G018425, HL.SW.v1.0.G014141, HL.SW.v1.0.G027794, HL.SW.v1.0.G033703, HL.SW.v1.0.G012067, HL.SW.v1.0.G032060, HL.SW.v1.0.G040442, HL.SW.v1.0.G036535, HL.SW.v1.0.G038415, HL.SW.v1.0.G031480, HL.SW.v1.0.G042005, HL.SW.v1.0.G032718, HL.SW.v1.0.G017114,
HL.SW.v1.0.G029230, HL.SW.v1.0.G038050, HL.SW.v1.0.G002722, HL.SW.v1.0.G006171, HL.SW.v1.0.G001145, HL.SW.v1.0.G023725, HL.SW.v1.0.G034111, HL.SW.v1.0.G020341, HL.SW.v1.0.G002614, HL.SW.v1.0.G034554, HL.SW.v1.0.G030932, HL.SW.v1.0.G022195, HL.SW.v1.0.G002487, HL.SW.v1.0.G017267, HL.SW.v1.0.G013480, HL.SW.v1.0.G008309, HL.SW.v1.0.G007635, HL.SW.v1.0.G043283, HL.SW.v1.0.G016305, HL.SW.v1.0.G031810, HL.SW.v1.0.G040267, HL.SW.v1.0.G003304, HL.SW.v1.0.G018849, HL.SW.v1.0.G030122, HL.SW.v1.0.G044681,
HL.SW.v1.0.G009917, HL.SW.v1.0.G003734, HL.SW.v1.0.G008439, HL.SW.v1.0.G019376, HL.SW.v1.0.G005168, HL.SW.v1.0.G018153, HL.SW.v1.0.G024946, HL.SW.v1.0.G010503, HL.SW.v1.0.G004049, HL.SW.v1.0.G017760, HL.SW.v1.0.G022459, HL.SW.v1.0.G015864, HL.SW.v1.0.G046198, HL.SW.v1.0.G046423, HL.SW.v1.0.G037966, HL.SW.v1.0.G024362, HL.SW.v1.0.G038186, HL.SW.v1.0.G006229, HL.SW.v1.0.G002313, HL.SW.v1.0.G033954, HL.SW.v1.0.G043666, HL.SW.v1.0.G043036, HL.SW.v1.0.G023848, HL.SW.v1.0.G032138, HL.SW.v1.0.G031918,
HL.SW.v1.0.G021526, HL.SW.v1.0.G033079, HL.SW.v1.0.G040049, HL.SW.v1.0.G030791, HL.SW.v1.0.G045548, HL.SW.v1.0.G004211, HL.SW.v1.0.G006167, HL.SW.v1.0.G002155, HL.SW.v1.0.G012202, HL.SW.v1.0.G008082, HL.SW.v1.0.G016789, HL.SW.v1.0.G001801, HL.SW.v1.0.G017705, HL.SW.v1.0.G008256, HL.SW.v1.0.G025841, HL.SW.v1.0.G015834, HL.SW.v1.0.G000262, HL.SW.v1.0.G005867, HL.SW.v1.0.G007002, HL.SW.v1.0.G015329, HL.SW.v1.0.G032750, HL.SW.v1.0.G018389, HL.SW.v1.0.G000696, HL.SW.v1.0.G001536, HL.SW.v1.0.G017288,
HL.SW.v1.0.G003289, HL.SW.v1.0.G018928, HL.SW.v1.0.G022231, HL.SW.v1.0.G009146, HL.SW.v1.0.G042100, HL.SW.v1.0.G019019, HL.SW.v1.0.G014715, HL.SW.v1.0.G004546, HL.SW.v1.0.G008604, HL.SW.v1.0.G018532, HL.SW.v1.0.G045199, HL.SW.v1.0.G044648, HL.SW.v1.0.G028423, HL.SW.v1.0.G041331, HL.SW.v1.0.G014051, HL.SW.v1.0.G031749, HL.SW.v1.0.G034752, HL.SW.v1.0.G015025, HL.SW.v1.0.G045453, HL.SW.v1.0.G041214, HL.SW.v1.0.G003800, HL.SW.v1.0.G015308, HL.SW.v1.0.G031858, HL.SW.v1.0.G026663, HL.SW.v1.0.G004503,
HL.SW.v1.0.G023003, HL.SW.v1.0.G000149, HL.SW.v1.0.G009215, HL.SW.v1.0.G039353, HL.SW.v1.0.G020078, HL.SW.v1.0.G018816, HL.SW.v1.0.G009797, HL.SW.v1.0.G033433, HL.SW.v1.0.G045120, HL.SW.v1.0.G022200, HL.SW.v1.0.G003194, HL.SW.v1.0.G031105, HL.SW.v1.0.G026101, HL.SW.v1.0.G035440, HL.SW.v1.0.G046005, HL.SW.v1.0.G010471, HL.SW.v1.0.G018731, HL.SW.v1.0.G014044, HL.SW.v1.0.G032870, HL.SW.v1.0.G031163, HL.SW.v1.0.G011312, HL.SW.v1.0.G003931, HL.SW.v1.0.G035661, HL.SW.v1.0.G017266, HL.SW.v1.0.G029166,
HL.SW.v1.0.G041402, HL.SW.v1.0.G030947, HL.SW.v1.0.G039399, HL.SW.v1.0.G027182, HL.SW.v1.0.G023015, HL.SW.v1.0.G046199, HL.SW.v1.0.G025597, HL.SW.v1.0.G002112, HL.SW.v1.0.G030796, HL.SW.v1.0.G014130, HL.SW.v1.0.G006568, HL.SW.v1.0.G018659, HL.SW.v1.0.G024328, HL.SW.v1.0.G018025, HL.SW.v1.0.G007065, HL.SW.v1.0.G020588, HL.SW.v1.0.G021812, HL.SW.v1.0.G011895, HL.SW.v1.0.G036977, HL.SW.v1.0.G046716, HL.SW.v1.0.G004933, HL.SW.v1.0.G007683, HL.SW.v1.0.G032884, HL.SW.v1.0.G023472, HL.SW.v1.0.G030674,
HL.SW.v1.0.G005398, HL.SW.v1.0.G036937, HL.SW.v1.0.G015806, HL.SW.v1.0.G046046, HL.SW.v1.0.G023159, HL.SW.v1.0.G035396, HL.SW.v1.0.G000307, HL.SW.v1.0.G014596, HL.SW.v1.0.G015463, HL.SW.v1.0.G024258, HL.SW.v1.0.G034482, HL.SW.v1.0.G016325, HL.SW.v1.0.G001100, HL.SW.v1.0.G012725, HL.SW.v1.0.G027403, HL.SW.v1.0.G040023, HL.SW.v1.0.G012212, HL.SW.v1.0.G029525, HL.SW.v1.0.G012151, HL.SW.v1.0.G031344, HL.SW.v1.0.G006293, HL.SW.v1.0.G020593, HL.SW.v1.0.G007571, HL.SW.v1.0.G040642, HL.SW.v1.0.G008176,
HL.SW.v1.0.G022482, HL.SW.v1.0.G014546, HL.SW.v1.0.G027801, HL.SW.v1.0.G009820, HL.SW.v1.0.G042191, HL.SW.v1.0.G025579, HL.SW.v1.0.G031068, HL.SW.v1.0.G013588, HL.SW.v1.0.G041761, HL.SW.v1.0.G031528, HL.SW.v1.0.G013631, HL.SW.v1.0.G027985, HL.SW.v1.0.G001462, HL.SW.v1.0.G041079, HL.SW.v1.0.G007213, HL.SW.v1.0.G040958, HL.SW.v1.0.G039017, HL.SW.v1.0.G000506, HL.SW.v1.0.G037564, HL.SW.v1.0.G031652, HL.SW.v1.0.G017893, HL.SW.v1.0.G009904, HL.SW.v1.0.G021330, HL.SW.v1.0.G027025, HL.SW.v1.0.G033997,
HL.SW.v1.0.G043660, HL.SW.v1.0.G001461, HL.SW.v1.0.G017799, HL.SW.v1.0.G005148, HL.SW.v1.0.G025883, HL.SW.v1.0.G013831, HL.SW.v1.0.G045806, HL.SW.v1.0.G011473, HL.SW.v1.0.G028338, HL.SW.v1.0.G035189, HL.SW.v1.0.G043355, HL.SW.v1.0.G015763, HL.SW.v1.0.G036872, HL.SW.v1.0.G037474, HL.SW.v1.0.G036534, HL.SW.v1.0.G007222, HL.SW.v1.0.G010057, HL.SW.v1.0.G045148, HL.SW.v1.0.G028164, HL.SW.v1.0.G024398, HL.SW.v1.0.G023983, HL.SW.v1.0.G020403, HL.SW.v1.0.G018165, HL.SW.v1.0.G012271, HL.SW.v1.0.G018321,
HL.SW.v1.0.G036035, HL.SW.v1.0.G004397, HL.SW.v1.0.G016191, HL.SW.v1.0.G010988, HL.SW.v1.0.G031501, HL.SW.v1.0.G034685, HL.SW.v1.0.G005203, HL.SW.v1.0.G023411, HL.SW.v1.0.G013496, HL.SW.v1.0.G021026, HL.SW.v1.0.G034412, HL.SW.v1.0.G007763, HL.SW.v1.0.G044333, HL.SW.v1.0.G033787, HL.SW.v1.0.G032374, HL.SW.v1.0.G006065, HL.SW.v1.0.G008409, HL.SW.v1.0.G030412, HL.SW.v1.0.G046311, HL.SW.v1.0.G003665, HL.SW.v1.0.G004131, HL.SW.v1.0.G002459, HL.SW.v1.0.G040445, HL.SW.v1.0.G043005, HL.SW.v1.0.G034970,
HL.SW.v1.0.G025085, HL.SW.v1.0.G021941, HL.SW.v1.0.G003939, HL.SW.v1.0.G021553, HL.SW.v1.0.G005081, HL.SW.v1.0.G012289, HL.SW.v1.0.G003422, HL.SW.v1.0.G002183, HL.SW.v1.0.G028018, HL.SW.v1.0.G020954, HL.SW.v1.0.G005340, HL.SW.v1.0.G012270, HL.SW.v1.0.G000247, HL.SW.v1.0.G011519, HL.SW.v1.0.G003777, HL.SW.v1.0.G010554, HL.SW.v1.0.G006595, HL.SW.v1.0.G009610, HL.SW.v1.0.G034523, HL.SW.v1.0.G019400, HL.SW.v1.0.G016646, HL.SW.v1.0.G003999, HL.SW.v1.0.G002884, HL.SW.v1.0.G035243, HL.SW.v1.0.G024105,
HL.SW.v1.0.G013918, HL.SW.v1.0.G031834, HL.SW.v1.0.G001522, HL.SW.v1.0.G002350, HL.SW.v1.0.G008034, HL.SW.v1.0.G002351, HL.SW.v1.0.G008633, HL.SW.v1.0.G035251, HL.SW.v1.0.G001809, HL.SW.v1.0.G044635, HL.SW.v1.0.G021824, HL.SW.v1.0.G013670, HL.SW.v1.0.G024542, HL.SW.v1.0.G026322, HL.SW.v1.0.G030933, HL.SW.v1.0.G029041, HL.SW.v1.0.G015314, HL.SW.v1.0.G011538, HL.SW.v1.0.G028576, HL.SW.v1.0.G022142, HL.SW.v1.0.G021094, HL.SW.v1.0.G039257, HL.SW.v1.0.G032279, HL.SW.v1.0.G042937, HL.SW.v1.0.G032927,
HL.SW.v1.0.G023515, HL.SW.v1.0.G033241, HL.SW.v1.0.G019576, HL.SW.v1.0.G012731, HL.SW.v1.0.G006414, HL.SW.v1.0.G014356, HL.SW.v1.0.G019650, HL.SW.v1.0.G034299, HL.SW.v1.0.G028163, HL.SW.v1.0.G007867, HL.SW.v1.0.G013321, HL.SW.v1.0.G006672, HL.SW.v1.0.G038199, HL.SW.v1.0.G021049, HL.SW.v1.0.G020504, HL.SW.v1.0.G002803, HL.SW.v1.0.G002714, HL.SW.v1.0.G036616
